# Cell cycle organisation > organellar DNA replication > genome stability maintenance > RecA-activity effector (RadA)

Organism: Davidia involucrata
Source: MapMan bin assignment (PLAZA 5.0)

Genes assigned to this bin (1):
- Dinv30424

Identifier: 13.5.8.4
Parent bin: Cell cycle organisation > organellar DNA replication > genome stability maintenance
